MapMan bin: Cellular respiration > oxidative phosphorylation > NADH dehydrogenase complex > non-core modules > alpha subcomplex > component NDUFA3
Species: Chara braunii
Database: MapMan bin assignment (PLAZA 5.0)
Identifier: 2.4.1.4.1.3
Parent bin: Cellular respiration > oxidative phosphorylation > NADH dehydrogenase complex > non-core modules > alpha subcomplex

Genes assigned to this bin (1):
- CBR_g39207
